EMBL GEMs Actinotalea ferrariae CF5 4: Galactose metabolism
Organism: Actinotalea ferrariae CF5 4
4 reactions and 3 genes.
The model file names no subsystems; reactions are grouped by the subsystem or pathway that their identifiers have in BiGG, VMH, KEGG or MetaCyc, so a group may be only a fragment of its pathway.

reaction | equation | compartment | EC | gene rule | PMID
GALT: Galactose 1 phosphate uridylyltransferase | Alpha-D-Galactose 1-phosphate + H+ + UTP ⇌ Diphosphate + UDPgalactose | cytosol | 2.7.7.64 | WP_052022657.1 or WP_081802585.1 | -
RAFGH: Raffinose galactohydrolase | H2O + Raffinose → D-Galactose + Sucrose | cytosol | 3.2.1.22 | WP_034221547.1 | -
GLCAASE3: Beta-glucuronidase (tryptophanyl) | H2O + Tryptophanyl-beta-D-glucuronide → D-Glucuronate + H+ + L-Tryptophan | cytosol | - | - | -
GLCURT: Glucuronosyltransferase (tryptophanyl) | L-Tryptophan + UDP-D-glucuronate ⇌ UDP + Tryptophanyl-beta-D-glucuronide | cytosol | - | - | -

Genes: WP_052022657.1, WP_081802585.1, WP_034221547.1